One subsystem of EMBL GEMs Methylophilus methylotrophus DSM 46235 ATCC 53528, a genome-scale metabolic model of Methylophilus methylotrophus DSM 46235 ATCC 53528: 14 reactions and 10 genes.
The model file names no subsystems; reactions are grouped by the subsystem or pathway that their identifiers have in BiGG, VMH, KEGG or MetaCyc, so a group may be only a fragment of its pathway.

reaction | equation | compartment | EC | gene rule | PMID
Alkaline phosphatase  Dihydroneopterin | 2-Amino-4-hydroxy-6-(erythro-1,2,3-trihydroxypropyl)dihydropteridine triphosphate + 3 H2O => Dihydroneopterin + 2 H+ + 3 Phosphate | cytosol | 3.1.3.1 | WP_018985621.1 | -
Glycolaldehyde dehydrogenase | Glycolaldehyde + H2O + NAD+ => Glycolate + 2 H+ + NADH | cytosol | 1.2.1.21 | - | -
2-amino-4-hydroxy-6-hydroxymethyldihydropteridine diphosphokinase | ATP + 2 Amino 4 hydroxy 6 hydroxymethyl 7 8 dihydropteridine => AMP + H+ + 2 Amino 4 hydroxy 6 hydroxymethyl 7 8 dihydropteridine diphosphate | cytosol | - | WP_018987703.1 | -
Dihydropteroate synthase | 4-Aminobenzoate + 2 Amino 4 hydroxy 6 hydroxymethyl 7 8 dihydropteridine diphosphate => Dihydropteroate + Diphosphate | cytosol | 2.5.1.15 | WP_018987703.1 or WP_026295430.1 | -
Methylenetetrahydrofolate dehydrogenase (NADP) | 5,10-Methylenetetrahydrofolate + NADP+ <=> 5,10-Methenyltetrahydrofolate + NADPH | cytosol | 1.5.1.5 | WP_018986914.1 | -
Methenyltetrahydrofolate cyclohydrolase | H2O + 5,10-Methenyltetrahydrofolate <=> 10-Formyltetrahydrofolate + H+ | cytosol | 3.5.4.9 | WP_018986914.1 | -
Formyltetrahydrofolate deformylase | 10-Formyltetrahydrofolate + H2O => Formate + H+ + 5,6,7,8-Tetrahydrofolate | cytosol | 3.5.1.10 | WP_018986955.1 | -
Formate-tetrahydrofolate ligase | ATP + Formate + 5,6,7,8-Tetrahydrofolate => 10-Formyltetrahydrofolate + ADP + Phosphate | cytosol | 6.3.4.3 | WP_018985625.1 | -
Tetrahydrofolate aminomethyltransferase | H2O + 5,10-Methenyltetrahydrofolate => 5-Formyltetrahydrofolate + H+ | cytosol | 2.1.2.10 | WP_026295399.1 | -
Aminomethyltransferase | 5-Formyltetrahydrofolate + H+ => H2O + 5,10-Methenyltetrahydrofolate | cytosol | 2.1.2.10 | - | -
Methylenetetrahydrofolate dehydrogenase  NAD | 5,10-Methylenetetrahydrofolate + NAD+ => 5,10-Methenyltetrahydrofolate + NADH | cytosol | 1.5.1.15 | WP_018987009.1 | -
5 10 methylenetetrahydrofolatereductase  NADPH | 2 H+ + 5,10-Methylenetetrahydrofolate + NADPH => 5-Methyltetrahydrofolate + NADP+ | cytosol | 1.5.1.20 | WP_018986760.1 | -
Dihydrofolate reductase | 7,8-Dihydrofolate + NADP+ <=> NADPH + Folate | cytosol | - | WP_018985587.1 | -
Folate reductase | NADPH + Folate => 7,8-Dihydrofolate + NADP+ | cytosol | 1.5.1.3 | WP_018985587.1 | -

Genes: WP_018985621.1, WP_018985587.1, WP_018987703.1, WP_026295430.1, WP_018986955.1, WP_018985625.1, WP_018986914.1, WP_018987009.1, WP_018986760.1, WP_026295399.1

Subsystem: Folate Metabolism